UMP biosynthesis via de novo pathway in Tessaracoccus lapidicaptus

Class: Pyrimidine metabolism. Proteins placed by automatic annotation (unreviewed entries).

Sub-pathway: (S)-dihydroorotate from bicarbonate
Step 1 of 3: carbamoyl-phosphate synthase (glutamine-hydrolyzing) (EC 6.3.5.5); glutaminase (EC 3.5.1.2). Genes: carA (BCR15_03130, A0A1C0AN47), carA (BCR15_13855, A0A1C0AQX3)
  hydrogencarbonate + L-glutamine + 2 ATP + H2O = carbamoyl phosphate + L-glutamate + 2 ADP + phosphate + 2 H(+) [RHEA:18633]
  L-glutamine + H2O = L-glutamate + NH4(+) [RHEA:15889]
Step 1 of 3: carbamoyl-phosphate synthase (glutamine-hydrolyzing) (EC 6.3.5.5); carbamoyl-phosphate synthase (ammonia) (EC 6.3.4.16). Genes: carB (BCR15_03135, A0A1C0ANE4), carB (BCR15_13860, A0A1C0AQZ5)
  hydrogencarbonate + L-glutamine + 2 ATP + H2O = carbamoyl phosphate + L-glutamate + 2 ADP + phosphate + 2 H(+) [RHEA:18633]
  hydrogencarbonate + NH4(+) + 2 ATP = carbamoyl phosphate + 2 ADP + phosphate + 2 H(+) [RHEA:18029]
Step 2 of 3: aspartate carbamoyltransferase (EC 2.1.3.2). Genes: pyrB (BCR15_01680, A0A1C0AQM0)
  carbamoyl phosphate + L-aspartate = N-carbamoyl-L-aspartate + phosphate + H(+) [RHEA:20013]
Step 3 of 3: dihydroorotase (EC 3.5.2.3). Genes: pyrC (BCR15_01675, A0A1C0AQY8)
  (S)-dihydroorotate + H2O = N-carbamoyl-L-aspartate + H(+) [RHEA:24296]

Sub-pathway: orotate from (S)-dihydroorotate (quinone route)
Step 1 of 1: dihydroorotate dehydrogenase (quinone) (EC 1.3.5.2). Genes: pyrD (BCR15_03140, A0A1C0ANG4)
  (S)-dihydroorotate + a quinone = orotate + a quinol [RHEA:30187]

Sub-pathway: UMP from orotate
Step 1 of 2: orotate phosphoribosyltransferase (EC 2.4.2.10). Genes: pyrE (BCR15_04150, A0A1C0AMC4)
  orotidine 5'-phosphate + diphosphate = orotate + 5-phospho-alpha-D-ribose 1-diphosphate [RHEA:10380]
Step 2 of 2: orotidine-5'-phosphate decarboxylase (EC 4.1.1.23). Genes: BCR15_03145 (A0A1C0AN03)
  orotidine 5'-phosphate + H(+) = UMP + CO2 [RHEA:11596]

Not placed at a step:
Other members. Genes: BCR15_00015 (A0A1C0APG2)
